A KEGG organism pathway
Organism: Pseudomonas tohonis (Prokaryotes > Bacteria > other Gammaproteobacteria > Pseudomonas)
Genes are placed on KEGG's reference pathway by orthology. The organism may not use every step.

[Reactions]
- di-trans,poly-cis-Undecaprenyl diphosphate => di-trans,poly-cis-Undecaprenyl phosphate. di-trans,poly-cis-Undecaprenyl diphosphate + H2O <=> di-trans,poly-cis-Undecaprenyl phosphate + Orthophosphate (R05627, EC 3.6.1.27). Catalysed by undecaprenyl-diphosphatase: uppP (TUM18999_22150).
- UDP-N-acetyl-alpha-D-glucosamine => UDP-2-acetamido-4-dehydro-2,6-dideoxyglucose. UDP-N-acetyl-alpha-D-glucosamine <=> UDP-2-acetamido-4-dehydro-2,6-dideoxyglucose + H2O (R10266, EC 4.2.1.135). Catalysed by UDP-N-acetylglucosamine 4,6-dehydratase: wbpM (TUM18999_16820).

Name of this pathway: Teichoic acid biosynthesis - Pseudomonas tohonis
KEGG pathway ptw00552
Class: Metabolism > Glycan biosynthesis and metabolism
